Lysine biosynthesis - Methylovulum psychrotolerans
KEGG pathway mpsy00300
Organism: Methylovulum psychrotolerans (Prokaryotes > Bacteria > other Gammaproteobacteria > Methylovulum)
The steps and any description are KEGG's general ones. This genome's genes are matched to them by orthology.
Class: Metabolism > Amino acid metabolism

Lysine biosynthesis, succinyl-DAP pathway, aspartate => lysine (module M00016, partly present):
(1) L-Aspartate => 4-Phospho-L-aspartate. ATP + L-Aspartate <=> ADP + 4-Phospho-L-aspartate (R00480, EC 2.7.2.4). Catalysed by aspartate kinase: CEK71_14545.
(2) 4-Phospho-L-aspartate => L-Aspartate 4-semialdehyde. L-Aspartate 4-semialdehyde + Orthophosphate + NADP+ <=> 4-Phospho-L-aspartate + NADPH + H+ (R02291, EC 1.2.1.11). Catalysed by aspartate-semialdehyde dehydrogenase: CEK71_02550.
(3) L-Aspartate 4-semialdehyde => (2S,4S)-4-Hydroxy-2,3,4,5-tetrahydrodipicolinate. L-Aspartate 4-semialdehyde + Pyruvate <=> (2S,4S)-4-Hydroxy-2,3,4,5-tetrahydrodipicolinate + H2O (R10147, EC 4.3.3.7). Catalysed by 4-hydroxy-tetrahydrodipicolinate synthase: CEK71_03260.
(4) (2S,4S)-4-Hydroxy-2,3,4,5-tetrahydrodipicolinate => 2,3,4,5-Tetrahydrodipicolinate. 2,3,4,5-Tetrahydrodipicolinate + NAD+ + H2O <=> (2S,4S)-4-Hydroxy-2,3,4,5-tetrahydrodipicolinate + NADH + H+ (R04198, EC 1.17.1.8). Catalysed by 4-hydroxy-tetrahydrodipicolinate reductase: CEK71_07675. Alternatively: 2,3,4,5-Tetrahydrodipicolinate + NADP+ + H2O <=> (2S,4S)-4-Hydroxy-2,3,4,5-tetrahydrodipicolinate + NADPH + H+ (R04199, EC 1.17.1.8). Catalysed by 4-hydroxy-tetrahydrodipicolinate reductase: CEK71_07675.
(5) 2,3,4,5-Tetrahydrodipicolinate => N-Succinyl-2-L-amino-6-oxoheptanedioate. Succinyl-CoA + 2,3,4,5-Tetrahydrodipicolinate + H2O <=> CoA + N-Succinyl-2-L-amino-6-oxoheptanedioate (R04365, EC 2.3.1.117). Catalysed by 2,3,4,5-tetrahydropyridine-2,6-dicarboxylate N-succinyltransferase: dapD (CEK71_05075).
(6) N-Succinyl-2-L-amino-6-oxoheptanedioate <=> N-Succinyl-LL-2,6-diaminoheptanedioate. N-Succinyl-LL-2,6-diaminoheptanedioate + 2-Oxoglutarate <=> N-Succinyl-2-L-amino-6-oxoheptanedioate + L-Glutamate (R04475, EC 2.6.1.17). Catalysed by acetylornithine/N-succinyldiaminopimelate aminotransferase: CEK71_20470; N-succinyldiaminopimelate aminotransferase: dapC (CEK71_05080).
(7) N-Succinyl-LL-2,6-diaminoheptanedioate => LL-2,6-Diaminoheptanedioate. N-Succinyl-LL-2,6-diaminoheptanedioate + H2O <=> Succinate + LL-2,6-Diaminoheptanedioate (R02734, EC 3.5.1.18). Catalysed by succinyl-diaminopimelate desuccinylase: dapE (CEK71_10985).
(8) LL-2,6-Diaminoheptanedioate <=> meso-2,6-Diaminoheptanedioate. Reaction R02735. No gene is listed for this step.
(9) meso-2,6-Diaminoheptanedioate => L-Lysine. meso-2,6-Diaminoheptanedioate <=> L-Lysine + CO2 (R00451, EC 4.1.1.20). Catalysed by diaminopimelate decarboxylase: lysA (CEK71_13220).

Further reactions:
meso-2,6-Diaminoheptanedioate => UDP-N-acetylmuramoyl-L-alanyl-gamma-D-glutamyl-meso-2,6-diaminopimelate. ATP + UDP-N-acetylmuramoyl-L-alanyl-D-glutamate + meso-2,6-Diaminoheptanedioate <=> ADP + Orthophosphate + UDP-N-acetylmuramoyl-L-alanyl-gamma-D-glutamyl-meso-2,6-diaminopimelate (R02788, EC 6.3.2.13). Catalysed by UDP-N-acetylmuramoyl-L-alanyl-D-glutamate--2,6-diaminopimelate ligase: CEK71_12740.
UDP-N-acetylmuramoyl-L-alanyl-gamma-D-glutamyl-meso-2,6-diaminopimelate => UDP-N-acetylmuramoyl-L-alanyl-D-glutamyl-6-carboxy-L-lysyl-D-alanyl-D-alanine. ATP + UDP-N-acetylmuramoyl-L-alanyl-gamma-D-glutamyl-meso-2,6-diaminopimelate + D-Alanyl-D-alanine <=> ADP + Orthophosphate + UDP-N-acetylmuramoyl-L-alanyl-D-glutamyl-6-carboxy-L-lysyl-D-alanyl-D-alanine (R04617, EC 6.3.2.10). Catalysed by UDP-N-acetylmuramoyl-tripeptide--D-alanyl-D-alanine ligase: CEK71_12745.
L-Homoserine <=> L-Aspartate 4-semialdehyde. L-Homoserine + NAD+ <=> L-Aspartate 4-semialdehyde + NADH + H+ (R01773, EC 1.1.1.3). Catalysed by homoserine dehydrogenase: CEK71_03175.
L-Homoserine <=> L-Aspartate 4-semialdehyde. L-Homoserine + NADP+ <=> L-Aspartate 4-semialdehyde + NADPH + H+ (R01775, EC 1.1.1.3). Catalysed by homoserine dehydrogenase: CEK71_03175.

Other genes on the map:
CEK71_18700: pyridoxal-dependent decarboxylase, exosortase
